# Homologous recombination - Proteiniclasticum sp. QWL-01
KEGG pathway proq03440
Organism: Proteiniclasticum sp. QWL-01 (Prokaryotes > Bacteria > Clostridia > Proteiniclasticum)
Projected from a reference pathway through KEGG orthologs, so not all of it need apply to this organism.
Only part of this genome's gene assignments is listed here.
Class: Genetic Information Processing > Replication and repair

Homologous recombination (HR) is essential for the accurate repair of DNA double-strand breaks (DSBs), potentially lethal lesions. HR takes place in the late S-G2 phase of the cell cycle and involves the generation of a single-stranded region of DNA, followed by strand invasion, formation of a Holliday junction, DNA synthesis using the intact strand as a template, branch migration and resolution. It is investigated that RecA/Rad51 family proteins play a central role. The breast cancer susceptibility protein Brca2 and the RecQ helicase BLM (Bloom syndrome mutated) are tumor suppressors that maintain genome integrity, at least in part, through HR.

[Genes]
* dnaB (P6M73_00290): replicative DNA helicase [K02314; EC 5.6.2.3]
* P6M73_00360: ATP-binding protein [K02315]
* dnaG (P6M73_06745): DNA primase [K02316; EC 2.7.7.101]
* polA (P6M73_11745): DNA polymerase I [K02335; EC 2.7.7.7]
* dnaN (P6M73_16715): DNA polymerase III subunit beta [K02338; EC 2.7.7.7]
* holA (P6M73_06810): DNA polymerase III subunit delta [K02340; EC 2.7.7.7]
* P6M73_00770: 3'-5' exonuclease [K02342; EC 2.7.7.7]
* P6M73_14620: exonuclease domain-containing protein [K02342; EC 2.7.7.7]
* dnaX (P6M73_01445): DNA polymerase III subunit gamma/tau [K02343; EC 2.7.7.7]
* ruvB (P6M73_06920): holliday junction DNA helicase RuvB [K03551; EC 5.6.2.4]
* recA (P6M73_09320): recombination protein RecA [K03553]
* recO (P6M73_06720): DNA repair protein RecO (recombination protein O) [K03584]
* recF (P6M73_16700): DNA replication and repair protein RecF [K03629]
* recN (P6M73_08885): DNA repair protein RecN (Recombination protein N) [K03631]
* P6M73_12070: ATP-dependent helicase [K03657; EC 5.6.2.4]
* priA (P6M73_07160): primosomal protein N' (replication factor Y) (superfamily II helicase) [K04066; EC 5.6.2.4]
* recR (P6M73_01455): recombination protein RecR [K06187]
* addA (P6M73_00685): ATP-dependent helicase/nuclease subunit A [K16898; EC 5.6.2.4, 3.1.-.-]
* addB (P6M73_00680): ATP-dependent helicase/nuclease subunit B [K16899; EC 5.6.2.4, 3.1.-.-]
